A KEGG organism pathway
Organism: Candidatus Ishikawaella capsulata (Prokaryotes > Bacteria > Enterobacteria > Ishikawella)
The steps and any description are KEGG's general ones. This genome's genes are matched to them by orthology.

[Reactions]
- L-Tyrosine => L-Tyrosyl-tRNA(Tyr). ATP + L-Tyrosine + tRNA(Tyr) <=> AMP + Diphosphate + L-Tyrosyl-tRNA(Tyr) (R02918, EC 6.1.1.1). Catalysed by tyrosyl-tRNA synthetase: tyrS (ICMP_437).
- L-Alanine => L-Alanyl-tRNA. ATP + L-Alanine + tRNA(Ala) <=> AMP + Diphosphate + L-Alanyl-tRNA (R03038, EC 6.1.1.7). Catalysed by alanyl-tRNA synthetase: alaS (ICMP_556).
- L-Arginine => L-Arginyl-tRNA(Arg). ATP + L-Arginine + tRNA(Arg) <=> AMP + Diphosphate + L-Arginyl-tRNA(Arg) (R03646, EC 6.1.1.19). Catalysed by arginyl-tRNA synthetase: argS (ICMP_610).
- L-Asparagine => L-Asparaginyl-tRNA(Asn). ATP + L-Asparagine + tRNA(Asn) <=> AMP + Diphosphate + L-Asparaginyl-tRNA(Asn) (R03648, EC 6.1.1.22). Catalysed by asparaginyl-tRNA synthetase: asnS (ICMP_594).
- L-Cysteine => L-Cysteinyl-tRNA(Cys). ATP + L-Cysteine + tRNA(Cys) <=> AMP + Diphosphate + L-Cysteinyl-tRNA(Cys) (R03650, EC 6.1.1.16). Catalysed by cysteinyl-tRNA synthetase: cysS (ICMP_232).
- L-Glutamine => Glutaminyl-tRNA. ATP + L-Glutamine + tRNA(Gln) <=> AMP + Diphosphate + Glutaminyl-tRNA (R03652, EC 6.1.1.18). Catalysed by glutaminyl-tRNA synthetase: glnS (ICMP_494).
- Glycine => Glycyl-tRNA(Gly). ATP + Glycine + tRNA(Gly) <=> AMP + Diphosphate + Glycyl-tRNA(Gly) (R03654, EC 6.1.1.14). Catalysed by glycyl-tRNA synthetase alpha chain: glyQ (ICMP_020); glycyl-tRNA synthetase beta chain: glyS (ICMP_021).
- L-Histidine => L-Histidyl-tRNA(His). ATP + L-Histidine + tRNA(His) <=> AMP + Diphosphate + L-Histidyl-tRNA(His) (R03655, EC 6.1.1.21). Catalysed by histidyl-tRNA synthetase: hisS (ICMP_072).
- L-Isoleucine => L-Isoleucyl-tRNA(Ile). ATP + L-Isoleucine + tRNA(Ile) <=> AMP + Diphosphate + L-Isoleucyl-tRNA(Ile) (R03656, EC 6.1.1.5). Catalysed by isoleucyl-tRNA synthetase: ileS (ICMP_315).
- L-Leucine => L-Leucyl-tRNA. ATP + L-Leucine + tRNA(Leu) <=> AMP + Diphosphate + L-Leucyl-tRNA (R03657, EC 6.1.1.4). Catalysed by leucyl-tRNA synthetase: leuS (ICMP_503).
- L-Lysine => L-Lysyl-tRNA. ATP + L-Lysine + tRNA(Lys) <=> AMP + Diphosphate + L-Lysyl-tRNA (R03658, EC 6.1.1.6). Catalysed by lysyl-tRNA synthetase, class II: lysS (ICMP_148).
- L-Methionine => L-Methionyl-tRNA. ATP + L-Methionine + tRNA(Met) <=> AMP + Diphosphate + L-Methionyl-tRNA (R03659, EC 6.1.1.10). Catalysed by methionyl-tRNA synthetase: metG (ICMP_606).
- L-Methionyl-tRNA + 10-Formyltetrahydrofolate <=> Tetrahydrofolate + N-Formylmethionyl-tRNA (R03940, EC 2.1.2.9). Catalysed by methionyl-tRNA formyltransferase: fmt (ICMP_279).
- L-Phenylalanine => L-Phenylalanyl-tRNA(Phe). ATP + L-Phenylalanine + tRNA(Phe) <=> AMP + Diphosphate + L-Phenylalanyl-tRNA(Phe) (R03660, EC 6.1.1.20). Catalysed by phenylalanyl-tRNA synthetase alpha chain: pheS (ICMP_415); phenylalanyl-tRNA synthetase beta chain: pheT (ICMP_416).
- L-Proline => L-Prolyl-tRNA(Pro). ATP + L-Proline + tRNA(Pro) <=> AMP + Diphosphate + L-Prolyl-tRNA(Pro) (R03661, EC 6.1.1.15). Catalysed by prolyl-tRNA synthetase: proS (ICMP_192).
- L-Serine => L-Seryl-tRNA(Ser). ATP + L-Serine + tRNA(Ser) <=> AMP + Diphosphate + L-Seryl-tRNA(Ser) (R03662, EC 6.1.1.11). Catalysed by seryl-tRNA synthetase: serS (ICMP_066).
- L-Threonine => L-Threonyl-tRNA(Thr). ATP + L-Threonine + tRNA(Thr) <=> AMP + Diphosphate + L-Threonyl-tRNA(Thr) (R03663, EC 6.1.1.3). Catalysed by threonyl-tRNA synthetase: thrS (ICMP_411).
- L-Tryptophan => L-Tryptophanyl-tRNA(Trp). ATP + L-Tryptophan + tRNA(Trp) <=> AMP + Diphosphate + L-Tryptophanyl-tRNA(Trp) (R03664, EC 6.1.1.2). Catalysed by tryptophanyl-tRNA synthetase: trpS (ICMP_642).
- L-Valine => L-Valyl-tRNA(Val). ATP + L-Valine + tRNA(Val) <=> AMP + Diphosphate + L-Valyl-tRNA(Val) (R03665, EC 6.1.1.9). Catalysed by valyl-tRNA synthetase: valS (ICMP_298).
- L-Aspartate => L-Aspartyl-tRNA(Asp). tRNA(Asp) + L-Aspartate + ATP <=> L-Aspartyl-tRNA(Asp) + Diphosphate + AMP (R05577, EC 6.1.1.12). Catalysed by aspartyl-tRNA synthetase: aspS (ICMP_611).
- L-Glutamate => L-Glutamyl-tRNA(Glu). tRNA(Glu) + L-Glutamate + ATP <=> L-Glutamyl-tRNA(Glu) + Diphosphate + AMP (R05578, EC 6.1.1.17). Catalysed by glutamyl-tRNA synthetase: gltX (ICMP_107).
- L-Serine => L-Seryl-tRNA(Sec). ATP + L-Serine + tRNA(Sec) <=> AMP + Diphosphate + L-Seryl-tRNA(Sec) (R08218, EC 6.1.1.11). Catalysed by seryl-tRNA synthetase: serS.

[Other genes on the map]
- trnA (ICMP_106): tRNA-Ala [K14218]
- trnA (ICMP_031): tRNA-Ala [K14218]
- trnR (ICMP_553): tRNA-Arg [K14219]
- trnR (ICMP_636): tRNA-Arg [K14219]
- trnR (ICMP_102): tRNA-Arg [K14219]
- trnR (ICMP_230): tRNA-Arg [K14219]
- trnN (ICMP_608): tRNA-Asn [K14220]
- trnD (ICMP_034): tRNA-Asp [K14221]
- trnC (ICMP_588): tRNA-Cys [K14222]
- trnQ (ICMP_497): tRNA-Gln [K14223]
- trnQ (ICMP_498): tRNA-Gln [K14223]
- trnG (ICMP_181): tRNA-Gly [K14225]
- trnG (ICMP_534): tRNA-Gly [K14225]
- trnH (ICMP_635): tRNA-His [K14226]
- trnI (ICMP_030): tRNA-Ile [K14227]
- trnL (ICMP_304): tRNA-Leu [K14228]
- trnL (ICMP_496): tRNA-Leu [K14228]
- trnL (ICMP_634): tRNA-Leu [K14228]
- trnL (ICMP_290): tRNA-Leu [K14228]
- trnL (ICMP_587): tRNA-Leu [K14228]
- trnK (ICMP_109): tRNA-Lys [K14229]
- trnM (ICMP_132): tRNA-Met [K14230]
- trnM (ICMP_495): tRNA-Met [K14230]
- trnM (ICMP_583): tRNA-Met [K14230]
- trnF (ICMP_617): tRNA-Phe [K14231]
- trnP (ICMP_633): tRNA-Pro [K14232]
- trnP (ICMP_585): tRNA-Pro [K14232]
- trnS (ICMP_589): tRNA-Ser [K14233]
- trnS (ICMP_554): tRNA-Ser [K14233]
- trnS (ICMP_609): tRNA-Ser [K14233]
- trnT (ICMP_533): tRNA-Thr [K14234]
- trnT (ICMP_536): tRNA-Thr [K14234]
- trnW (ICMP_035): tRNA-Trp [K14235]
- trnY (ICMP_535): tRNA-Tyr [K14236]
- trnV (ICMP_108): tRNA-Val [K14237]
- trnV (ICMP_441): tRNA-Val [K14237]

Name of this pathway: Aminoacyl-tRNA biosynthesis - Candidatus Ishikawaella capsulata
KEGG pathway icp00970
Class: Genetic Information Processing > Translation
